1867263.3 (emmamglass/ProbioticsAndWomensHealth): Selenocompound metabolism
Organism: Elizabethkingia occulta
5 reactions and 24 genes.
The model file names no subsystems; reactions are grouped by the subsystem or pathway that their identifiers have in BiGG, VMH, KEGG or MetaCyc, so a group may be only a fragment of its pathway.
Identifiers like dex:HWD60_19045 are KEGG genes, often of other species, which seem to stand in for this genome's matching genes.

1. ATP:selenate adenylyltransferase (rxn23129_c), EC 2.7.7.4
   Selenate + ATP ⇌ PPi + Adenylylselenate  (cytosol)
   Genes: dex:HWD60_19045 or taz:TREAZ_1731 or apai:APAC_2597 or ego:BBD34_05715 or elb:VO54_03377 or bsym:CIT39_26695 or rpe:RPE_1761 or fer:FNB15_04195

2. Hydrogen selenide:NADP+ oxidoreductase (rxn32752_c), EC 1.8.1.-, 1.8.1.9
   Selenite + 3 NADPH + 4 H+ ⇌ 3 H2O + 3 NADP + Selenide  (cytosol)
   Genes: elb:VO54_00427 or tfa:BW733_11380 or mhib:MHIB_16910 or arl:AFL94_09300 or git:C6V83_10585 or ego:BBD34_05120 or mste:MSTE_02679 or ego:BBD34_14520 or mauu:NCTC10437_03774 or eao:BD94_1069 or elm:ELI_0642

3. methaneselenol:NADP+ oxidoreductase (rxn16213_c), EC 1.8.1.9
   Methylselenic acid + 2 NADPH + 3 H+ ⇌ Methaneselenol + 2 H2O + 2 NADP  (cytosol)
   Genes: elb:VO54_00427 or tfa:BW733_11380 or mhib:MHIB_16910 or arl:AFL94_09300 or git:C6V83_10585 or ego:BBD34_05120 or mste:MSTE_02679 or ego:BBD34_14520 or mauu:NCTC10437_03774 or eao:BD94_1069 or elm:ELI_0642

4. Selenocystathionine L-homocysteine-lyase (deaminating) (rxn03379_c), EC 4.4.1.8
   H2O + Selenocystathionine ⇌ NH3 + Pyruvate + Selenohomocysteine  (cytosol)
   Genes: ego:BBD34_15485

5. 5-methyltetrahydropteroyltri-L-glutamate:L-selenohomocysteine Se-methyltransferase (rxn16206_c), EC 2.1.1.13, 2.1.1.14
   Selenohomocysteine + 5-Methyltetrahydropteroyltri-L-glutamate ⇌ Selenomethionine + Tetrahydropteroyltri-L-glutamate  (cytosol)
   Genes: ego:BBD34_14235 or daa:AKL17_2636 or elb:VO54_03047 or elb:VO54_03045